MapMan bin: Photosynthesis > photophosphorylation > photosystem II > PS-II complex > oxygen-evolving center (OEC) extrinsic components > component OEC16/PsbQ
Species: Eragrostis curvula
Database: MapMan bin assignment (PLAZA 5.0)
Identifier: 1.1.1.2.2.3
Parent bin: Photosynthesis > photophosphorylation > photosystem II > PS-II complex > oxygen-evolving center (OEC) extrinsic components

Genes assigned to this bin (2):
- EJB05_12087
- EJB05_12108
